L-threonine biosynthesis in Stutzerimonas stutzeri A1501

Class: Amino-acid biosynthesis. Proteins placed by automatic annotation (unreviewed entries).

Sub-pathway: L-threonine from L-aspartate
Step 2 of 5: aspartate-semialdehyde dehydrogenase (EC 1.2.1.11). Genes: asd-1 (PST_1775, A4VKF0)
  L-aspartate 4-semialdehyde + phosphate + NADP(+) = 4-phospho-L-aspartate + NADPH + H(+) [RHEA:24284]
Step 3 of 5: homoserine dehydrogenase (EC 1.1.1.3). Genes: hom (PST_1198, A4VIU2)
  L-homoserine + NAD(+) = L-aspartate 4-semialdehyde + NADH + H(+) [RHEA:15757]
Step 4 of 5: homoserine kinase (EC 2.7.1.39). Genes: thrB (PST_0112, A4VFR8)
  L-homoserine + ATP = O-phospho-L-homoserine + ADP + H(+) [RHEA:13985]
Step 5 of 5: threonine synthase (EC 4.2.3.1). Genes: thrC (PST_1199, A4VIU3)
  O-phospho-L-homoserine + H2O = L-threonine + phosphate [RHEA:10840]
